Organism: Saccharomonospora glauca K62. Proteins placed by automatic annotation (unreviewed entries).

Member: phosphoenolpyruvate guanylyltransferase (EC 2.7.7.105). Genes: fbiD (SacglDRAFT_00988, I1CYZ9)
  phosphoenolpyruvate + GTP + H(+) = enolpyruvoyl-2-diphospho-5'-guanosine + diphosphate [RHEA:30519]

Pathway: coenzyme F420 biosynthesis (cofactor biosynthesis) in Saccharomonospora glauca K62.
